Organism: Streptomyces fodineus. Proteins placed by automatic annotation (unreviewed entries).

Member: aldose 1-epimerase (EC 5.1.3.3). Genes: BFF78_28990 (A0A1D7YG90), BFF78_29085 (A0A1D7YGA1)
  alpha-D-glucose = beta-D-glucose [RHEA:10264]

Pathway: hexose metabolism (carbohydrate metabolism) in Streptomyces fodineus.
